A KEGG organism pathway
Organism: Flavobacterium azooxidireducens (Prokaryotes > Bacteria > Bacteroidota > Flavobacterium)
Genes are placed on KEGG's reference pathway by orthology. The organism may not use every step.

Reactions
- L-Selenocysteine => L-Alanine + Hydrogen selenide. L-Selenocysteine + Reduced acceptor <=> Hydrogen selenide + L-Alanine + Acceptor (R03599, EC 4.4.1.16). Catalysed by cysteine desulfurase / selenocysteine lyase: M0M57_06055.
- L-Selenocystathionine => Selenohomocysteine. L-Selenocystathionine + H2O <=> Selenohomocysteine + Ammonia + Pyruvate (R04941, EC 4.4.1.13). Catalysed by cysteine-S-conjugate beta-lyase: M0M57_05320.
- Selenohomocysteine => L-Selenomethionine. Selenohomocysteine + 5-Methyltetrahydropteroyltri-L-glutamate <=> L-Selenomethionine + Tetrahydropteroyltri-L-glutamate (R09365, EC 2.1.1.13). Catalysed by 5-methyltetrahydrofolate--homocysteine methyltransferase: metH (M0M57_09420).
- L-Selenomethionine => Methaneselenol. L-Selenomethionine + H2O <=> Methaneselenol + Ammonia + 2-Oxobutanoate (R04770, EC 4.4.1.11). Catalysed by methionine-gamma-lyase: M0M57_16290.
- L-Selenomethionine => Selenomethionyl-tRNA(Met). ATP + L-Selenomethionine + tRNA(Met) <=> AMP + Diphosphate + Selenomethionyl-tRNA(Met) (R04773, EC 6.1.1.10). Catalysed by methionyl-tRNA synthetase: metG (M0M57_06135).
- Selenite => Hydrogen selenide. Hydrogen selenide + 3 NADP+ + 3 H2O <=> Selenite + 3 NADPH + 5 H+ (R03596, EC 1.8.1.9). Catalysed by thioredoxin reductase (NADPH): M0M57_08585, trxB (M0M57_12760).
- Methylselenic acid => Methaneselenol. 2 NADPH + 2 H+ + Methylselenic acid <=> 2 NADP+ + 2 H2O + Methaneselenol (R09372, EC 1.8.1.9). Catalysed by thioredoxin reductase (NADPH): M0M57_08585, trxB.

Name of this pathway: Selenocompound metabolism - Flavobacterium azooxidireducens
KEGG pathway faz00450
Class: Metabolism > Metabolism of other amino acids
